o-diquinones biosynthesis

Organism: Sphagnum fallax
Source: SfallaxCyc enzyme list, placed on PMN pathways by enzyme name (computationally predicted pathway/genome database)

Identifier: PWY-6752
Synonyms: biosynthesis of o-diquinones; fruit browning
Pathway class: Aromatic Compound Biosynthesis
Expected taxonomic range: Embryophyta
Expected taxonomic range: Embryophyta
References: PMID 20039636, 7948897, 15826049, 7678763, 8098228

Summary (from the reference record of this pathway):
One of the reasons for fruit browning is the catalytic oxidation of phenolic substrates by polyphenoloxidase (PPO). Polyphenol oxidases catalyze two distinct reactions: the hydroxylation of monophenols to o-diphenols (EC 1.14.18.1), and the dehydrogenation of o-dihydroxyphenols to o-quinones (EC 1.10.3.1). The products of the latter reaction are strong electrophiles that autoxidize, forming melanin, and are also capable of covalently modifying and crosslinking a variety of cellular nucleophiles. The formation of quinone adducts, usually brown or black, is the primary effect of PPO on fruit browning [PMID 7678763]. Some PPO endogenous substrates that have been identified in the pericarp tissues include flavan-3-ols and their dimers in lychee and longan, proanthocyanidins, (+)-catechin, and phlorizin in apple, dopamine in banana, and (-)-epicatechin and proanthocyanidin A2 in rambutan [PMID 20722899]. This pathway shows the biosynthesis of a typical o-diquinone, 1,2-benzoquinone, by the action of catechol oxidases in potato tubers [PMID 7678763] and fruits of tomato plants [PMID 8098228]. In tomato the PPOs belong to a gene family of seven members. They fall into three structural classes and all are located on chromosome 8. The PPOs encode copper-binding sites typical of bacterial and fungal PPOs [PMID 8098228]. Understanding this pathway is crucial to finding ways of delaying or preventing browning, as pericarp browning of fruits has serious commercial implications for storage and transport

Steps:
1. 2 catechol + dioxygen => 2 H2O + 2 1,2-benzoquinone (EC 1.10.3.1; CATECHOL-OXIDASE-RXN)
   enzyme: catechol oxidase, encoded by Sphfalx12G100000, Sphfalx12G100400, Sphfalx13G046700, Sphfalx01G166400, Sphfalx01G166500, Sphfalx16G099000, Sphfalx04G053200

Genes (7): Sphfalx12G100000, Sphfalx12G100400, Sphfalx13G046700, Sphfalx01G166400, Sphfalx01G166500, Sphfalx16G099000, Sphfalx04G053200
